Organism: Homo sapiens

Predicted complexes listed under this subunit:
1. [this subunit], PRPF38B [hu.MAP3]
2. RBMX, CLK3, [this subunit], SRSF1, SAFB [hu.MAP2]
3. CLK3, [this subunit], SRSF1, SAFB, SRSF8 [hu.MAP2]
4. MRPS22, [this subunit], TTN, TMEM126A [Havugimana2012]
5. COX4I1, MCM5, SPR, RPL14, [this subunit] [Compleat, NetworkBlast]
6. EEF1E1, COX4I1, MCM5, RPL14, [this subunit] [Compleat, NetworkBlast]
7. CLK2, [this subunit], SRSF1, SREK1, MARK1, MKLN1 [Compleat, NetworkBlast]
8. MARK3, CLK2, [this subunit], SRSF1, SREK1, MKLN1 [Compleat, NetworkBlast]
9. CLK2, [this subunit], SRSF1, TRA2A, DYRK1A, TNPO3 [Compleat, NetworkBlast]
10. SRSF10, TRA2B, [this subunit], TRIM28, RBM39, SRSF7, ZC3H18, SRRM2 [hu.MAP]
11. CDC14B, PTBP1, [this subunit], EP300, SIRT2, KIF13A [Compleat, NetworkBlast]
12. [this subunit], SRSF6, PPIG, RNPS1, SREK1, PNN, HDAC6 [Compleat, NetworkBlast]
13. CDK6, [this subunit], SRSF11, SRSF1, SRSF6, TRA2A, RNPS1, SREK1, TNPO3 [Compleat, NetworkBlast]
14. PSMB4, [this subunit], SRSF1, DDX39B, RBM39, THOC2, THOC3, POLDIP3, CDK12 [Compleat, NetworkBlast]
15. CCNK, [this subunit], SRSF1, DDX39B, RBM39, UAP1, THOC2, THOC3, POLDIP3, CDK12 [Compleat, NetworkBlast]
16. EIF4G3, CELF2, EIF4G2, [this subunit], EWSR1, NCBP1, RNPS1, PCBP1, ZC3H14, RBM42, POLDIP3, PUF60 [Compleat, NetworkBlast]
17. DDX3X, EIF4G3, EIF4E, ELAVL4, CSNK2A1, [this subunit], SRSF1, NCBP1, RNPS1, LARP1, POLDIP3, NXF1 [Compleat, NetworkBlast]
18. DDX3X, CELF2, EIF4G2, [this subunit], EWSR1, NCBP1, PCBP1, CELF3, ZC3H14, ZCCHC7, POLDIP3, PUF60 [Compleat, NetworkBlast]
19. DDX3X, EIF4G3, EIF4E, ELAVL4, [this subunit], EWSR1, NCBP1, ELAVL2, DDX39B, THOC2, POLDIP3, CDK12 [Compleat, NetworkBlast]
20. EIF4G3, EIF4E, CDK9, [this subunit], EWSR1, SRSF1, NCBP1, DDX39B, RBM39, RNPS1, THOC2, POLDIP3, CDK12 [Compleat, NetworkBlast]
21. MIF4GD, DDX3X, EIF4G3, EIF4E, PABPC1, [this subunit], SRSF1, NCBP1, SRSF9, RNPS1, PUS7, POLDIP3, DDX19A, PUF60 [Compleat, NetworkBlast]
22. SAP18, SRSF10, SON, CLK1, TRA2B, SRPK2, SRSF3, [this subunit], SRSF6, PPIG, PRP4K, RBM39, SRSF7, NKAPD1, RBBP6, SRRM1, SNIP1, SCAF11, CLK4, ARGLU1, MKRN1, GPATCH8 [hu.MAP3]

Subunit: SRSF2